pyrimidine deoxyribonucleosides salvage

Organism: Zea mays CML247
Source: MaizeGDB_E2P2_CML247 E2P2 pathway table (computationally predicted pathway/genome database)

Steps:
1. H+ + H2O + 2'-deoxycytidine => 2'-deoxyuridine + ammonium (EC 3.5.4.5; CYTIDEAM-RXN)
   enzyme: cytidine deaminase, encoded by Zm00023ab073960, Zm00023ab159370
2. 2'-deoxyuridine + ATP => H+ + dUMP + ADP (EC 2.7.1.145, 2.7.1.21; DURIDKI-RXN)
   no enzyme is linked to this step in the database
3. a 5,10-methylenetetrahydrofolate + dUMP => dTMP + a 7,8-dihydrofolate (EC 2.1.1.45; THYMIDYLATESYN-RXN)
   enzyme: thymidylate synthase, encoded by Zm00023ab027970, Zm00023ab115790, Zm00023ab174200, Zm00023ab184870
4. thymidine + ATP => H+ + dTMP + ADP (EC 2.7.1.145, 2.7.1.21; THYKI-RXN)
   no enzyme is linked to this step in the database
5. 2'-deoxycytidine + a nucleoside triphosphate => dCMP + a nucleoside diphosphate + H+ (EC 2.7.1.74; DEOXYCYTIDINE-KINASE-RXN)
   enzyme: deoxycytidine kinase, encoded by Zm00023ab150230, Zm00023ab359310
   follows step 1

Genes (8): Zm00023ab073960, Zm00023ab159370, Zm00023ab027970, Zm00023ab115790, Zm00023ab174200, Zm00023ab184870, Zm00023ab150230, Zm00023ab359310

Identifier: PWY-7199
Pathway class: Pyrimidine Nucleotide Salvage
Linked pathways: dTMP -> pyrimidine deoxyribonucleotide phosphorylation; dCMP -> pyrimidine deoxyribonucleotide phosphorylation
Evidence in the reference record: computational

Summary (from the reference record of this pathway):
General Background Deoxyribonucleotides are synthesised de novo at the diphosphate level through reduction of the 2’-hydroxyl group of the corresponding ribonucleotides (see pyrimidine deoxyribonucleotides de novo biosynthesis I). This reduction is mediated by the key enzyme ribonucleoside-diphosphate reductase. The de novo synthesis of ribonucleotides is very expensive, and organisms have adapted to salvage potential precursors from their environment. Since nucleotides can not be imported into the cell due to the negative charge of the phosphate groups, salvage is limited to free bases and nucleosides. Salvage is very important for many types of organisms and cells. It has been shown that in quiescent or terminally differentiated mammalian cells, resting in the G0 phase, ribonucleotide reductase is not produced due to a block during transcription and the cells rely on salvage for deoxyribonucleotides for DNA repair [PMID 3044582, 1696835]. Similarly, the salvage pathway is the sole provider of deoxyribonucleotides to be used in DNA repair or mitochondrial DNA replication in G1 cells. Studies with the plant Arabidopsis thaliana showed that uracil salvage is necessary for early development [PMID 19563437] and that uridine salvage plays a crucial role in photoassimilate allocation and partioning [PMID 21828290]. The deoxyribonucleosides enter through the cell membrane by facilitated diffusion via a low affinity, high capacity, non-concentrative nucleoside carrier protein with a wide specificity, possessed by almost all animal cells [PMID 3048401]. The next step in the salvage pathway is the phosphorylation of the nucleosides to monophosphates. Once phosphorylation occurs, the nucleotides are trapped intracellularly due to their negative charge. About This Pathway Deoxyribonucleoside kinases salvage deoxyribonucleosides by phosphorylating them at the 5' position. The key enzymes in the salvage of pyrimidine deoxyribonucleosides are thymidine kinase (EC 2.7.1.21) (which also phosphorylates deoxyuridine) and deoxycytidine kinase (EC 2.7.1.74). This salvage pathway is well characterized in bacteria [PMID 402352], mammals [PMID 7494863], and plants [PMID 22897443]. Mammalian cells contain both of these kinases. In humans deoxycytidine kinase is encoded by the DCK gene, while two isozymes, encoded by TK1 and TK2, catalyze thymidine kinase activity [PMID 6281270, 8380161]. Arabidopsis thaliana posseses two thymidine kinase genes (TK1a and TK1b), and a broad substrate range deoxynucleoside kinase encoded by a single DNK gene that can phosphorylate both 2'-deoxyuridine and 2'-deoxycytidine [PMID 22897443]. Most eubacteria also employ this salvage pathway. However, some organisms, including Escherichia coli and Salmonella enterica enterica serovar Typhi, lack the enzyme that phosphorylates deoxycytidine. The yeast Saccharomyces cerevisiae does not have any deoxyribonucleoside kinases, and thus does not possess this pathway. In addition to these two kinases, the pathway also shows how 2'-deoxycytidine can be salvaged for the synthesis of deoxythymidine nucleotides. This is enabled by deamination to 2'-deoxyuridine, followed by phosphorylation by thymidine kinase to form dUMP. The latter can be converted directly to dTMP by the action of thymidylate synthase (EC 2.1.1.45).
